Nitrate reduction (assimilation) in Limnohabitans curvus

Class: Nitrogen metabolism. Proteins placed by automatic annotation (unreviewed entries).

Other members. Genes: B9Z44_11890 (A0A315ETP0)
